A KEGG organism pathway
Organism: Rubrobacter radiotolerans (Prokaryotes > Bacteria > Actinomycetota > Rubrobacter)
Projected from a reference pathway through KEGG orthologs, so not all of it need apply to this organism.

[Reaction sequence 1 (genes listed for only part of it)]
(1) L-Aspartate => 4-Phospho-L-aspartate. ATP + L-Aspartate <=> ADP + 4-Phospho-L-aspartate (R00480, EC 2.7.2.4). Catalysed by aspartate kinase: RradSPS_1048, RradSPS_2655.
(2) 4-Phospho-L-aspartate => L-Aspartate 4-semialdehyde. L-Aspartate 4-semialdehyde + Orthophosphate + NADP+ <=> 4-Phospho-L-aspartate + NADPH + H+ (R02291, EC 1.2.1.11). Catalysed by aspartate-semialdehyde dehydrogenase: RradSPS_1050.
(3) L-Aspartate 4-semialdehyde <=> L-Homoserine. L-Homoserine + NAD+ <=> L-Aspartate 4-semialdehyde + NADH + H+ (R01773, EC 1.1.1.3). Catalysed by homoserine dehydrogenase: RradSPS_1049. Alternatively: L-Homoserine + NADP+ <=> L-Aspartate 4-semialdehyde + NADPH + H+ (R01775, EC 1.1.1.3). Catalysed by homoserine dehydrogenase: RradSPS_1049.
(4) L-Homoserine <=> O-Succinyl-L-homoserine. Succinyl-CoA + L-Homoserine <=> CoA + O-Succinyl-L-homoserine (R01777, EC 2.3.1.46). Catalysed by homoserine O-acetyltransferase/O-succinyltransferase: RradSPS_1046, RradSPS_2566.
(5) O-Succinyl-L-homoserine => L-Cystathionine. Reaction R03260. No gene is listed for this step.
(6) From the product of step 3: L-Homoserine => O-Phospho-L-homoserine. ATP + L-Homoserine <=> ADP + O-Phospho-L-homoserine (R01771, EC 2.7.1.39). Catalysed by homoserine kinase: RradSPS_0226.
(7) O-Phospho-L-homoserine => L-Cystathionine. Reaction R13363. No gene is listed for this step.
(8) L-Cystathionine => L-Homocysteine. Reaction R01286. No gene is listed for this step.
(9) L-Homocysteine => L-Methionine. 5-Methyltetrahydrofolate + L-Homocysteine <=> Tetrahydrofolate + L-Methionine (R00946, EC 2.1.1.13). Catalysed by 5-methyltetrahydrofolate--homocysteine methyltransferase: RradSPS_0729; methionine synthase / methylenetetrahydrofolate reductase (NADH): RradSPS_0730.

[Reaction sequence 2 (genes listed for only part of it)]
(1) L-Methionine => S-Adenosyl-L-methionine. Orthophosphate + Diphosphate + S-Adenosyl-L-methionine <=> ATP + L-Methionine + H2O (R00177, EC 2.5.1.6). Catalysed by S-adenosylmethionine synthetase: RradSPS_1477.
(2) S-Adenosyl-L-methionine => S-Adenosyl-L-homocysteine. Reaction R04858. No gene is listed for this step.
(3) S-Adenosyl-L-homocysteine => L-Homocysteine. S-Adenosyl-L-homocysteine + H2O <=> Adenosine + L-Homocysteine (R00192, EC 3.13.2.1). Catalysed by adenosylhomocysteinase: RradSPS_1777, RradSPS_2985.
(4) L-Serine + L-Homocysteine => L-Cystathionine. Reaction R01290. No gene is listed for this step.

[Further reactions]
* 5'-Methylthioadenosine => S-Methyl-5-thio-D-ribose 1-phosphate. 5'-Methylthioadenosine + Orthophosphate <=> Adenine + S-Methyl-5-thio-D-ribose 1-phosphate (R01402, EC 2.4.2.28). Catalysed by purine-nucleoside/S-methyl-5'-thioadenosine phosphorylase / adenosine deaminase: RradSPS_1495.
* O-Acetyl-L-serine + Hydrogen sulfide => L-Cysteine. O-Acetyl-L-serine + Hydrogen sulfide <=> L-Cysteine + Acetate (R00897, EC 2.5.1.47). Catalysed by cysteine synthase: RradSPS_2747.
* Methanethiol => L-Methionine. O-Acetyl-L-homoserine + Methanethiol <=> L-Methionine + Acetate (R00651, EC 2.5.1.49). Catalysed by O-acetylhomoserine (thiol)-lyase: RradSPS_1047.
* 5'-Methylthioadenosine => 5'-S-Methyl-5'-thioinosine. 5'-Methylthioadenosine + H2O <=> 5'-S-Methyl-5'-thioinosine + Ammonia (R09660, EC 3.5.4.31). Catalysed by 5-methylthioadenosine/S-adenosylhomocysteine deaminase: RradSPS_2728.
* S-Inosyl-L-homocysteine => S-Adenosyl-L-homocysteine. S-Adenosyl-L-homocysteine + H2O <=> S-Inosyl-L-homocysteine + Ammonia (R00193, EC 3.5.4.28). Catalysed by 5-methylthioadenosine/S-adenosylhomocysteine deaminase: RradSPS_2728.
* L-Homoserine => O-Acetyl-L-homoserine. Acetyl-CoA + L-Homoserine <=> CoA + O-Acetyl-L-homoserine (R01776, EC 2.3.1.31). Catalysed by homoserine O-acetyltransferase/O-succinyltransferase: RradSPS_1046, RradSPS_2566.
* O-Acetyl-L-homoserine => L-Homocysteine. O-Acetyl-L-homoserine + Hydrogen sulfide <=> L-Homocysteine + Acetate (R01287, EC 2.5.1.49). Catalysed by O-acetylhomoserine (thiol)-lyase: RradSPS_1047.
* O-Acetyl-L-homoserine => L-Homocysteine. O-Acetyl-L-homoserine + Thiosulfate + Thioredoxin + H+ <=> L-Homocysteine + Sulfite + Thioredoxin disulfide + Acetate (R02026). Catalysed by O-acetylhomoserine (thiol)-lyase: RradSPS_1047.
* 2-Oxobutanoate <=> (S)-2-Aminobutanoate. (S)-2-Aminobutanoate + 2-Oxoglutarate <=> 2-Oxobutanoate + L-Glutamate (R10991, EC 2.6.1.42). Catalysed by branched-chain amino acid aminotransferase: RradSPS_0217.
* Mercaptopyruvate => Pyruvate. Mercaptopyruvate + Thioredoxin <=> Hydrogen sulfide + Pyruvate + Thioredoxin disulfide (R03105, EC 2.8.1.2). Catalysed by thiosulfate/3-mercaptopyruvate sulfurtransferase: RradSPS_0885, RradSPS_2028, RradSPS_2444.
* 3-Phosphonooxypyruvate <=> 3-Phospho-D-glycerate. 3-Phospho-D-glycerate + NAD+ <=> 3-Phosphonooxypyruvate + NADH + H+ (R01513, EC 1.1.1.95). Catalysed by D-3-phosphoglycerate dehydrogenase / 2-oxoglutarate reductase: RradSPS_0724, RradSPS_3025.
* O-Phospho-L-serine => L-Cysteine. O-Phospho-L-serine + Hydrogen sulfide <=> L-Cysteine + Orthophosphate (R07274, EC 2.5.1.47). Catalysed by cysteine synthase: RradSPS_2747.
* O-Acetyl-L-serine => S-Sulfo-L-cysteine. O-Acetyl-L-serine + Thiosulfate <=> S-Sulfo-L-cysteine + Acetate (R03132, EC 2.5.1.144). Catalysed by S-sulfo-L-cysteine synthase (O-acetyl-L-serine-dependent): RradSPS_2141.
* (2R)-3-Sulfolactate <=> 3-Sulfopyruvate. (2R)-3-Sulfolactate + NAD+ <=> 3-Sulfopyruvate + NADH + H+ (R07136, EC 1.1.1.37). Catalysed by malate dehydrogenase: RradSPS_1262.

[Compounds on the reference map, across all species]
S-Adenosyl-L-methionine; S-Adenosyl-L-homocysteine; Pyruvate; L-Alanine; L-Aspartate; Glutathione; Sulfate; L-Serine; L-Methionine; Sulfite; L-Cysteine; 2-Oxobutanoate; L-Homocysteine; 5'-Methylthioadenosine; 3-Phospho-D-glycerate; L-Homoserine; Hydrogen sulfide; Methanethiol; L-Aspartate 4-semialdehyde; L-Cystine; L-Cysteate; 3-Sulfino-L-alanine; D-Cysteine; Mercaptopyruvate; O-Acetyl-L-serine; O-Phospho-L-serine; O-Acetyl-L-homoserine; O-Succinyl-L-homoserine; S-Adenosylmethioninamine; 4-Methylthio-2-oxobutanoic acid; 1-Aminocyclopropane-1-carboxylate; L-Homocystine; Thiocysteine; Dehydroalanine; L-Cystathionine; (S)-2-Aminobutanoate; L-Methionine S-oxide; 4-Phospho-L-aspartate; 5-Methylthio-D-ribose; N-Formylmethionine; 3-Phosphonooxypyruvate; S-Inosyl-L-homocysteine; S-Ribosyl-L-homocysteine; S-Methyl-5-thio-D-ribose 1-phosphate; S-Methyl-5-thio-D-ribulose 1-phosphate; Nicotianamine; Aminoacyl-L-methionine; S-Glutathionyl-L-cysteine; 3-Sulfinylpyruvate; 3-Sulfopyruvate; 3-Mercaptolactate; S-Sulfo-L-cysteine; Ethylene; 3-(Methylthio)propanoate; Sulfur dioxide; 1-Deoxy-D-xylulose 5-phosphate; HSO3-; (S)-3-Sulfolactate; (2R)-3-Sulfolactate; 1,2-Dihydroxy-5-(methylthio)pent-1-en-3-one; 2,3-Diketo-5-methylthiopentyl-1-phosphate; 2-Hydroxy-3-keto-5-methylthiopentenyl-1-phosphate; N-Acyl-L-homoserine lactone; 5'-S-Methyl-5'-thioinosine; gamma-L-Glutamyl-L-2-aminobutyrate; Ophthalmate; S-Methyl-1-thio-D-xylulose 5-phosphate

The pathway described above: Cysteine and methionine metabolism - Rubrobacter radiotolerans
KEGG pathway rrd00270
Class: Metabolism > Amino acid metabolism

Cysteine and methionine are sulfur-containing amino acids. Cysteine is synthesized from serine through different pathways in different organism groups. In bacteria and plants, cysteine is converted from serine (via acetylserine) by transfer of hydrogen sulfide. In animals, methionine-derived homocysteine is used as sulfur source and its condensation product with serine (cystathionine) is converted to cysteine. Cysteine is metabolized to pyruvate in multiple routes. Methionine is an essential amino acid, which animals cannot synthesize. In bacteria and plants, methionine is synthesized from aspartate. S-Adenosylmethionine (SAM), synthesized from methionine and ATP, is a methyl group donor in many important transfer reactions including DNA methylation for regulation of gene expression. SAM may also be used to regenerate methionine in the methionine salvage pathway.

[Related pathways]
* Glycolysis / Gluconeogenesis; Alanine, aspartate and glutamate metabolism; Glycine, serine and threonine metabolism; Valine, leucine and isoleucine biosynthesis; Taurine and hypotaurine metabolism; Glutathione metabolism; Pyruvate metabolism; Propanoate metabolism; Pantothenate and CoA biosynthesis; Terpenoid backbone biosynthesis; Sulfur metabolism
